Organism: Homo sapiens. Proteins placed by automatic annotation (unreviewed entries).

Sub-pathway: S-adenosyl-L-methionine from L-methionine
Step 1 of 1: methionine adenosyltransferase (EC 2.5.1.6). Genes: A8K455, MAT2A (hCG_34602, B4DEX8), A0A140VJP5
  L-methionine + ATP + H2O = S-adenosyl-L-methionine + phosphate + diphosphate [RHEA:21080]

Not placed at a step:
Other members. Genes: A8K7A4, B4DN74, B7Z1X8, MAT2B (E5RJR3), A0A140VJP2

Pathway: S-adenosyl-L-methionine biosynthesis (amino-acid biosynthesis) in Homo sapiens.
